Organism: Rattus norvegicus (translated from human by orthology)
Evidence: text mining, prediction, high-throughput screens or automatic expansion of pathway diagrams; not curated as such by hand

Text-mined or predicted regulation:
- E2f4 regulates transcription of [this gene product] [HTRIdb, PAZAR, DoRothEA confidence D; PMID 17531812]
- Transcription factors without a cited paper, each regulates transcription of [this gene product]: A0A8I5ZMQ8, Egr1, Ets1, Fos, Hnf4a, Spi1 [PAZAR, DoRothEA confidence D]; Cebpz [ReMap, DoRothEA confidence D]

Target: Pcyox1l
Identifier: B5DEI0